Organism: Beggiatoa alba B18LD. Proteins placed by automatic annotation (unreviewed entries).

Sub-pathway: L-threonine from L-aspartate
Step 1 of 5: aspartate kinase (EC 2.7.2.4). Genes: BegalDRAFT_1490 (I3CFI4)
  L-aspartate + ATP = 4-phospho-L-aspartate + ADP [RHEA:23776]
Step 2 of 5: aspartate-semialdehyde dehydrogenase (EC 1.2.1.11). Genes: asd (BegalDRAFT_3535, I3CL50)
  L-aspartate 4-semialdehyde + phosphate + NADP(+) = 4-phospho-L-aspartate + NADPH + H(+) [RHEA:24284]
Step 3 of 5: homoserine dehydrogenase (EC 1.1.1.3). Genes: BegalDRAFT_2793 (I3CJ35)
  L-homoserine + NAD(+) = L-aspartate 4-semialdehyde + NADH + H(+) [RHEA:15757]
Step 5 of 5: threonine synthase (EC 4.2.3.1). Genes: BegalDRAFT_2752 (I3CIZ4)
  O-phospho-L-homoserine + H2O = L-threonine + phosphate [RHEA:10840]

Pathway: L-threonine biosynthesis (amino-acid biosynthesis) in Beggiatoa alba B18LD.
